# Pyrimidine metabolism - Polymorphospora rubra
KEGG pathway pry00240
Organism: Polymorphospora rubra (Prokaryotes > Bacteria > Actinomycetota > Polymorphospora)
The steps and any description are KEGG's general ones. This genome's genes are matched to them by orthology.
Class: Metabolism > Nucleotide metabolism

## Pyrimidine deoxyribonucleotide biosynthesis, UDP => dTTP (module M00938, complete in this genome)
Step 1: UDP => dUDP. dUDP + Thioredoxin disulfide + H2O <=> Thioredoxin + UDP (R02018, EC 1.17.4.1). Catalysed by ribonucleoside-diphosphate reductase alpha chain: nrdA (Prubr_41550), Prubr_57010; ribonucleoside-diphosphate reductase beta chain: nrdB (Prubr_57020).
Step 2: dUDP <=> dUTP. ATP + dUDP <=> ADP + dUTP (R02331, EC 2.7.4.6). Catalysed by nucleoside-diphosphate kinase: ndk (Prubr_08600).
Step 3: dUTP => dUMP. dUTP + H2O <=> dUMP + Diphosphate (R02100, EC 3.6.1.23). Catalysed by dUTP diphosphatase: Prubr_42010.
Step 4: dUMP => dTMP. 5,10-Methylenetetrahydrofolate + dUMP + NADPH + H+ <=> Tetrahydrofolate + dTMP + NADP+ (R06613, EC 2.1.1.148). Catalysed by thymidylate synthase (FAD): thyX (Prubr_40770).
Step 5: dTMP => dTDP. ATP + dTMP <=> ADP + dTDP (R02094, EC 2.7.4.9). Catalysed by dTMP kinase: tmk_1 (Prubr_10190), tmk_2 (Prubr_20710).
Step 6: dTDP <=> dTTP. ATP + dTDP <=> ADP + dTTP (R02093, EC 2.7.4.6). Catalysed by nucleoside-diphosphate kinase: ndk.

## Pyrimidine ribonucleotide biosynthesis, UMP => UDP/UTP,CDP/CTP (module M00052, complete in this genome)
Step 1: UMP <=> UDP. ATP + UMP <=> ADP + UDP (R00158, EC 2.7.4.22). Catalysed by uridylate kinase: pyrH (Prubr_40060).
Step 2: UDP <=> UTP. ATP + UDP <=> ADP + UTP (R00156, EC 2.7.4.6). Catalysed by nucleoside-diphosphate kinase: ndk.
Step 3: UTP => CTP. ATP + UTP + Ammonia <=> ADP + Orthophosphate + CTP (R00571, EC 6.3.4.2). Catalysed by CTP synthase: pyrG (Prubr_49760). Alternatively: ATP + UTP + L-Glutamine + H2O <=> ADP + Orthophosphate + CTP + L-Glutamate (R00573, EC 6.3.4.2). Catalysed by CTP synthase: pyrG.
Step 4: CTP <=> CDP. ATP + CDP <=> ADP + CTP (R00570, EC 2.7.4.6). Catalysed by nucleoside-diphosphate kinase: ndk.

## Deoxyribonucleotide biosynthesis, ADP/GDP/CDP/UDP => dATP/dGTP/dCTP/dUTP (module M00053, complete in this genome)
Step 1: ADP => dADP. dADP + Thioredoxin disulfide + H2O <=> Thioredoxin + ADP (R02017, EC 1.17.4.1). Catalysed by ribonucleoside-diphosphate reductase alpha chain: nrdA, Prubr_57010; ribonucleoside-diphosphate reductase beta chain: nrdB.
Step 2: dADP => dATP. ATP + dADP <=> ADP + dATP (R01137, EC 2.7.4.6). Catalysed by nucleoside-diphosphate kinase: ndk.
Step 3: New starting compound: GDP => dGDP. dGDP + Thioredoxin disulfide + H2O <=> GDP + Thioredoxin (R02019, EC 1.17.4.1). Catalysed by ribonucleoside-diphosphate reductase alpha chain: nrdA, Prubr_57010; ribonucleoside-diphosphate reductase beta chain: nrdB.
Step 4: dGDP => dGTP. ATP + dGDP <=> ADP + dGTP (R01857, EC 2.7.4.6). Catalysed by nucleoside-diphosphate kinase: ndk.
Step 5: New starting compound: CDP => dCDP. dCDP + Thioredoxin disulfide + H2O <=> Thioredoxin + CDP (R02024, EC 1.17.4.1). Catalysed by ribonucleoside-diphosphate reductase alpha chain: nrdA, Prubr_57010; ribonucleoside-diphosphate reductase beta chain: nrdB.
Step 6: dCDP <=> dCTP. ATP + dCDP <=> ADP + dCTP (R02326, EC 2.7.4.6). Catalysed by nucleoside-diphosphate kinase: ndk.
Step 7: New starting compound: UDP => dUDP. Reaction R02018 (nrdA, Prubr_57010, nrdB), as in step 1 of module M00938.
Step 8: dUDP <=> dUTP. Reaction R02331 (ndk), as in step 2 of module M00938.

## De novo pyrimidine biosynthesis, glutamine (+ PRPP) => UMP (module M00051, partly present)
Step 1: L-Glutamine => Carbamoyl phosphate. 2 ATP + L-Glutamine + HCO3- + H2O <=> 2 ADP + Orthophosphate + L-Glutamate + Carbamoyl phosphate (R00575, EC 6.3.5.5). Catalysed by carbamoyl-phosphate synthase large subunit: carB (Prubr_49000); carbamoyl-phosphate synthase small subunit: carA (Prubr_48990).
Step 2: Carbamoyl phosphate => N-Carbamoyl-L-aspartate. Carbamoyl phosphate + L-Aspartate <=> Orthophosphate + N-Carbamoyl-L-aspartate (R01397, EC 2.1.3.2). Catalysed by aspartate carbamoyltransferase catalytic subunit: pyrB (Prubr_48970).
Step 3: N-Carbamoyl-L-aspartate <=> (S)-Dihydroorotate. (S)-Dihydroorotate + H2O <=> N-Carbamoyl-L-aspartate (R01993, EC 3.5.2.3). Catalysed by dihydroorotase: pyrC_1 (Prubr_48980), pyrC_2 (Prubr_70400).
Step 4: (S)-Dihydroorotate <=> Orotate. (S)-Dihydroorotate + Quinone <=> Orotate + Hydroquinone (R01868, EC 1.3.5.2). Catalysed by dihydroorotate dehydrogenase: pyrD (Prubr_49010).
Step 5: Orotate + 5-Phospho-alpha-D-ribose 1-diphosphate <=> Orotidine 5'-phosphate. Orotidine 5'-phosphate + Diphosphate <=> Orotate + 5-Phospho-alpha-D-ribose 1-diphosphate (R01870, EC 2.4.2.10). Catalysed by orotate phosphoribosyltransferase: pyrE_1 (Prubr_23710), pyrE_2 (Prubr_68620).
Step 6: Orotidine 5'-phosphate => UMP. Orotidine 5'-phosphate <=> UMP + CO2 (R00965, EC 4.1.1.23). Catalysed by orotidine-5'-phosphate decarboxylase: pyrF (Prubr_49030).

## Pyrimidine degradation, uracil => beta-alanine, thymine => 3-aminoisobutanoate (module M00046, partly present)
Step 1: Uracil <=> 5,6-Dihydrouracil. Reaction R00978 or R00977. No gene is listed for this step.
Step 2: 5,6-Dihydrouracil <=> 3-Ureidopropionate. 5,6-Dihydrouracil + H2O <=> 3-Ureidopropionate (R02269, EC 3.5.2.2). Catalysed by dihydropyrimidinase: hydA (Prubr_69000).
Step 3: 3-Ureidopropionate => beta-Alanine. 3-Ureidopropionate + H2O <=> beta-Alanine + CO2 + Ammonia (R00905, EC 3.5.1.6). Catalysed by beta-ureidopropionase: Prubr_69010; beta-ureidopropionase / N-carbamoyl-L-amino-acid hydrolase: Prubr_12170.
Step 4: New starting compound: Thymine <=> (R)-5,6-Dihydrothymine. Reaction R01415 or R11026. No gene is listed for this step.
Step 5: (R)-5,6-Dihydrothymine <=> (R)-3-Ureidoisobutyrate. (R)-5,6-Dihydrothymine + H2O <=> (R)-3-Ureidoisobutyrate (R03055, EC 3.5.2.2). Catalysed by dihydropyrimidinase: hydA.
Step 6: (R)-3-Ureidoisobutyrate => (R)-3-Amino-2-methylpropanoate. (R)-3-Ureidoisobutyrate + H2O <=> (R)-3-Amino-2-methylpropanoate + CO2 + Ammonia (R04666, EC 3.5.1.6). Catalysed by beta-ureidopropionase: Prubr_69010; beta-ureidopropionase / N-carbamoyl-L-amino-acid hydrolase: Prubr_12170.

## Further reactions
- (Z)-3-Ureidoacrylate peracid => (Z)-3-Peroxyaminoacrylate. (Z)-3-Ureidoacrylate peracid + H2O <=> (Z)-3-Peroxyaminoacrylate + Carbamate (R09947, EC 3.5.1.110). Catalysed by ureidoacrylate peracid hydrolase: Prubr_69030.
- Uracil => UMP. UMP + Diphosphate <=> Uracil + 5-Phospho-alpha-D-ribose 1-diphosphate (R00966, EC 2.4.2.9). Catalysed by uracil phosphoribosyltransferase: upp (Prubr_33840); pyrimidine operon attenuation protein / uracil phosphoribosyltransferase: pyrR (Prubr_48960).
- UMP => Uridine. UMP + H2O <=> Uridine + Orthophosphate (R00963, EC 3.1.3.5). Catalysed by 5'-nucleotidase: Prubr_20580; 5'-nucleotidase: Prubr_01720; 5'/3'-nucleotidase: surE (Prubr_71010).
- Uracil <=> Pseudouridine 5'-phosphate. Uracil + D-Ribose 5-phosphate <=> Pseudouridine 5'-phosphate + H2O (R01055, EC 4.2.1.70). Catalysed by pseudouridylate synthase: psuG (Prubr_41910).
- dUMP => dUDP. ATP + dUMP <=> ADP + dUDP (R02098, EC 2.7.4.9). Catalysed by dTMP kinase: tmk_1, tmk_2.
- dUMP => Deoxyuridine. dUMP + H2O <=> Deoxyuridine + Orthophosphate (R02102, EC 3.1.3.5). Catalysed by 5'-nucleotidase: Prubr_20580; 5'-nucleotidase: Prubr_01720; 5'/3'-nucleotidase: surE.
- Deoxyuridine => dUMP. ATP + Deoxyuridine <=> ADP + dUMP (R02099, EC 2.7.1.21). Catalysed by thymidine kinase: tdk (Prubr_60960).
- Deoxyuridine <=> Uracil. Deoxyuridine + Orthophosphate <=> Uracil + 2-Deoxy-D-ribose 1-phosphate (R02484, EC 2.4.2.4). Catalysed by thymidine phosphorylase: deoA (Prubr_33600).
- dTMP => Thymidine. dTMP + H2O <=> Thymidine + Orthophosphate (R01569, EC 3.1.3.5). Catalysed by 5'-nucleotidase: Prubr_20580; 5'-nucleotidase: Prubr_01720; 5'/3'-nucleotidase: surE.
- Thymidine => dTMP. ATP + Thymidine <=> ADP + dTMP (R01567, EC 2.7.1.21). Catalysed by thymidine kinase: tdk.
- Thymidine <=> Thymine + 2-Deoxy-D-ribose 1-phosphate. Thymidine + Orthophosphate <=> Thymine + 2-Deoxy-D-ribose 1-phosphate (R01570, EC 2.4.2.4). Catalysed by thymidine phosphorylase: deoA.
- dTTP => dTMP. dTTP + H2O <=> dTMP + Diphosphate (R11323, EC 3.6.1.-). Catalysed by nucleoside triphosphate pyrophosphatase: Prubr_34080.
- Ureidoacrylate => Aminoacrylate + Carbamate. Ureidoacrylate + H2O <=> Aminoacrylate + Carbamate (R09980, EC 3.5.1.110). Catalysed by ureidoacrylate peracid hydrolase: Prubr_69030.
- UTP => UMP. UTP + H2O <=> UMP + Diphosphate (R00662, EC 3.6.1.-). Catalysed by nucleoside triphosphate pyrophosphatase: Prubr_34080.
- CTP => CMP. CTP + H2O <=> CMP + Diphosphate (R00515, EC 3.6.1.-). Catalysed by nucleoside triphosphate pyrophosphatase: Prubr_34080.
- CMP => Cytidine. CMP + H2O <=> Cytidine + Orthophosphate (R00511, EC 3.1.3.5). Catalysed by 5'-nucleotidase: Prubr_20580; 5'-nucleotidase: Prubr_01720; 5'/3'-nucleotidase: surE.
- CMP <=> CDP. ATP + CMP <=> ADP + CDP (R00512, EC 2.7.4.25). Catalysed by CMP/dCMP kinase: cmk (Prubr_49870).
- dCMP => Deoxycytidine. dCMP + H2O <=> Deoxycytidine + Orthophosphate (R01664, EC 3.1.3.5). Catalysed by 5'-nucleotidase: Prubr_20580; 5'-nucleotidase: Prubr_01720; 5'/3'-nucleotidase: surE.
- dCMP <=> dCDP. ATP + dCMP <=> ADP + dCDP (R01665, EC 2.7.4.25). Catalysed by CMP/dCMP kinase: cmk.
- 2'-Deoxy-5-hydroxymethylcytidine-5'-diphosphate => 2'-Deoxy-5-hydroxymethylcytidine-5'-triphosphate. 2'-Deoxy-5-hydroxymethylcytidine-5'-diphosphate + ATP <=> 2'-Deoxy-5-hydroxymethylcytidine-5'-triphosphate + ADP (R00139, EC 2.7.4.6). Catalysed by nucleoside-diphosphate kinase: ndk.
- Deoxycytidine => Deoxyuridine. Deoxycytidine + H2O <=> Deoxyuridine + Ammonia (R02485, EC 3.5.4.5). Catalysed by cytidine deaminase: Prubr_33590.
- dCTP => dUTP. dCTP + H2O <=> dUTP + Ammonia (R02325, EC 3.5.4.13). Catalysed by dCTP deaminase: dcd (Prubr_24210).
- Cytidine => Uridine. Cytidine + H2O <=> Uridine + Ammonia (R01878, EC 3.5.4.5). Catalysed by cytidine deaminase: Prubr_33590.
- 3'-UMP => Uridine. 3'-UMP + H2O <=> Uridine + Orthophosphate (R01877, EC 3.1.3.6). Catalysed by 5'/3'-nucleotidase: surE.
- 3'-CMP => Cytidine. 3'-CMP + H2O <=> Cytidine + Orthophosphate (R02370, EC 3.1.3.6). Catalysed by 5'/3'-nucleotidase: surE.

## Compounds on the reference map, across all species
UDP; DNA; RNA; CMP; CTP; L-Glutamine; UTP; Urea; beta-Alanine; UMP; Uracil; CDP; 5-Phospho-alpha-D-ribose 1-diphosphate; Carbamoyl phosphate; Thymine; Thymidine; 3-Oxopropanoate; dCMP; Orotate; Uridine; (S)-Dihydroorotate; dTDP; dTMP; dUMP; Cytosine; Malonate; 5,6-Dihydrouracil; N-Carbamoyl-L-aspartate; dCTP; dTTP; dUTP; Cytidine; Deoxyuridine; 2-Deoxy-D-ribose 1-phosphate; dCDP; Barbiturate; Deoxycytidine; 3',5'-Cyclic CMP; 3-Hydroxypropanoate; Orotidine 5'-phosphate; Pseudouridine 5'-phosphate; (R)-3-Amino-2-methylpropanoate; dUDP; 3'-UMP; Carbamate; Pseudouridine; Methylmalonate; 2',3'-Cyclic CMP; 2',3'-Cyclic UMP; 5-Methylcytosine; 3-Ureidopropionate; 5-Hydroxymethyldeoxycytidylate; 5-Methylbarbiturate; 3'-CMP; P1,P4-Bis(5'-uridyl) tetraphosphate; 2'-Deoxy-5-hydroxymethylcytidine-5'-diphosphate; 2'-Deoxy-5-hydroxymethylcytidine-5'-triphosphate; 3-Oxo-3-ureidopropanoate; (Z)-3-Ureidoacrylate peracid; (Z)-3-Peroxyaminoacrylate; Aminoacrylate; Ureidoacrylate; 3-Oxo-3-ureidoisobutyrate; (R)-5,6-Dihydrothymine; (R)-3-Ureidoisobutyrate; 3',5'-Cyclic UMP

## Modules complete in this genome
- Pyrimidine ribonucleotide biosynthesis, UMP => UDP/UTP,CDP/CTP (M00052)
- Deoxyribonucleotide biosynthesis, ADP/GDP/CDP/UDP => dATP/dGTP/dCTP/dUTP (M00053)
- Pyrimidine deoxyribonucleotide biosynthesis, UDP => dTTP (M00938)

## Related pathways
- Pentose phosphate pathway; Arginine biosynthesis; Alanine, aspartate and glutamate metabolism; Valine, leucine and isoleucine degradation; beta-Alanine metabolism
